A KEGG organism pathway
Organism: Maridesulfovibrio hydrothermalis (Prokaryotes > Bacteria > Thermodesulfobacteriota > Maridesulfovibrio)
Genes are placed on KEGG's reference pathway by orthology. The organism may not use every step.
Only part of this genome's gene assignments is listed here.

## Interactions and regulation (reference wiring, genes placed by orthology)
Orthophosphate is linked to DESAM_20630 [phoR]/DESAM_20843 [phoR] (relation type not given).
csrA induces expression of DESAM_20372 [barA]/DESAM_21211 [barA].
Ubiquinone/Menaquinone/2-Demethylmenaquinone inhibits DESAM_21392 [arcB].
Zinc cation/Lead is linked to DESAM_20221 [zraS]/DESAM_20798 [zraS] (relation type not given).
Nitrogen is linked to DESAM_20878 [ntrY] (relation type not given).
DESAM_20878 [ntrY] activates ntrX by phosphorylation.
The complex of DESAM_21641 [cheA] group (DESAM_21641 [cheA], DESAM_21791 [cheA], DESAM_22133 [cheA], DESAM_22891 [cheA]) + dcrA group (dcrA, DESAM_20156 [mcp], DESAM_20685 [mcp], DESAM_20690 [mcp], DESAM_20803 [mcp], DESAM_21002 [mcp], DESAM_21012 [mcp], DESAM_21075 [mcp], DESAM_21390 [mcp], DESAM_21634 [mcp], DESAM_21668 [mcp], DESAM_21669 [mcp], DESAM_21839 [mcp], DESAM_21898 [mcp], DESAM_22094 [mcp], DESAM_22365 [mcp], DESAM_22659 [mcp], DESAM_22661 [mcp], DESAM_22945 [mcp], DESAM_23116 [mcp], DESAM_23125 [mcp], DESAM_23233 [mcp]) + cheW group (cheW, DESAM_21391 [cheW], DESAM_21789 [cheW], DESAM_22892 [cheW], DESAM_22894 [cheW]) activates cheY group (cheY, DESAM_21258 [cheY], DESAM_21643 [cheY], DESAM_21673 [cheY], DESAM_21790 [cheY], DESAM_22416 [cheY], DESAM_22450 [cheY], DESAM_22479 [cheY], DESAM_22678 [cheY]), cheB and DESAM_10164 [cheV] group (DESAM_10164 [cheV], DESAM_20153 [cheV], DESAM_20839 [cheV], DESAM_23013 [cheV], DESAM_23019 [cheV]) by phosphorylation.
cheB inhibits dcrA group by demethylation.
cheR group (cheR, DESAM_21787 [cheR], DESAM_22291 [cheR], DESAM_22893 [cheR], DESAM_23162 [cheR]) activates dcrA group by methylation.
AI-2 is linked to luxP (relation type not given).
Pyruvate activates yehU.
yehU activates yehT by phosphorylation.

## Genes
cydA (DESAM_20644): Cytochrome d ubiquinol oxidase subunit 1 [K00425; EC 7.1.1.7]
cydB (DESAM_20645): Cytochrome d ubiquinol oxidase, subunit II [K00426; EC 7.1.1.7]
DESAM_21787: MCP methyltransferase, CheR-type [K00575; EC 2.1.1.80]
cheR (DESAM_22134): Chemotaxis protein methyltransferase [K00575; EC 2.1.1.80]
DESAM_22291: MCP methyltransferase, CheR-type [K00575; EC 2.1.1.80]
DESAM_22893: MCP methyltransferase, CheR-type [K00575; EC 2.1.1.80]
DESAM_23162: MCP methyltransferase, CheR-type [K00575; EC 2.1.1.80]
glnD (DESAM_21083): [Protein-PII] uridylyltransferase [K00990; EC 2.7.7.59]
DESAM_22108: Alkaline phosphatase [K01077; EC 3.1.3.1]
DESAM_22456: Alkaline phosphatase [K01077; EC 3.1.3.1]
wecB (DESAM_20901): UDP-N-acetylglucosamine 2-epimerase [K01791; EC 5.1.3.14]
mnaA (DESAM_22759): UDP-N-acetylmannosamine 2-epimerase [K01791; EC 5.1.3.14]
glnA (DESAM_20775): Glutamine synthetase [K01915; EC 6.3.1.2]
glnA (DESAM_21946): Type-3 glutamine synthetase [K01915; EC 6.3.1.2]
DESAM_21048: Phosphate binding protein [K02040]
fliC (DESAM_21570): flagellin [K02406]
fliC (DESAM_21678): flagellin [K02406]
fliC (DESAM_22924): flagellin [K02406]
DESAM_20412: Response regulator receiver protein [K02490]
ytxD (DESAM_10174): Uncharacterized 29.3 kDa protein in ccpA 3'region [K02556]
ytxD (DESAM_20368): putative flagellar motor component [K02556]
DESAM_20702: MotA/TolQ/ExbB proton channel [K02556]
pomA (DESAM_20752): Chemotaxis protein PomA [K02556]
DESAM_22599: MotA3 [K02556]
rpoN (DESAM_21975): RNA polymerase sigma-54 factor [K03092]
DESAM_20156: Methyl-accepting chemotaxis sensory transducer [K03406]
DESAM_20685: putative HAMP domain protein [K03406]
DESAM_20690: Methyl-accepting chemotaxis sensory transducer [K03406]
DESAM_20803: Methyl-accepting chemotaxis sensory transducer [K03406]
DESAM_21002: Methyl-accepting chemotaxis sensory transducer with Cache sensor [K03406]
DESAM_21012: Methyl-accepting chemotaxis sensory transducer with Cache sensor [K03406]
DESAM_21075: Methyl-accepting chemotaxis sensory transducer with Pas/Pac sensor [K03406]
dcrA (DESAM_21335): Chemoreceptor protein A [K03406]
DESAM_21390: Methyl-accepting chemotaxis sensory transducer [K03406]
DESAM_21634: Methyl-accepting chemotaxis sensory transducer [K03406]
DESAM_21668: Methyl-accepting chemotaxis sensory transducer [K03406]
DESAM_21669: Methyl-accepting chemotaxis sensory transducer with Pas/Pac sensor [K03406]
DESAM_21839: Methyl-accepting chemotaxis sensory transducer [K03406]
DESAM_21898: Methyl-accepting chemotaxis sensory transducer with Cache sensor [K03406]
DESAM_22094: conserved exported protein of unknown function [K03406]
DESAM_22365: Methyl-accepting chemotaxis sensory transducer with Pas/Pac sensor [K03406]
DESAM_22659: Methyl-accepting chemotaxis sensory transducer with Cache sensor [K03406]
DESAM_22661: Methyl-accepting chemotaxis sensory transducer [K03406]
DESAM_22945: Methyl-accepting chemotaxis sensory transducer [K03406]
DESAM_23116: Methyl-accepting chemotaxis sensory transducer with Cache sensor [K03406]
DESAM_23125: putative Methyl-accepting chemotaxis sensory transducer [K03406]
DESAM_23233: Methyl-accepting chemotaxis sensory transducer [K03406]
DESAM_21641: putative CheA signal transduction histidine kinase [K03407; EC 2.7.13.3]
DESAM_21791: CheA signal transduction histidine kinase [K03407; EC 2.7.13.3]
DESAM_22133: CheA signal transduction histidine kinase [K03407; EC 2.7.13.3]
DESAM_22891: CheA signal transduction histidine kinase [K03407; EC 2.7.13.3]
DESAM_21391: CheW protein [K03408]
DESAM_21789: CheW protein [K03408]
cheW (DESAM_22267): Chemotaxis protein CheW [K03408]
DESAM_22892: CheW protein [K03408]
DESAM_22894: CheW protein [K03408]
cheB (DESAM_21785): fused chemotaxis regulator; protein-glutamate methylesterase in two-component regulatory system with CheA [K03412; EC 3.1.1.61, 3.5.1.44]
cheB (DESAM_22135): fused chemotaxis regulator; protein-glutamate methylesterase in two-component regulatory system with CheA [K03412; EC 3.1.1.61, 3.5.1.44]
cheB (DESAM_22889): Chemotaxis response regulator protein-glutamate methylesterase 1 [K03412; EC 3.1.1.61, 3.5.1.44]
DESAM_21258: putative Response regulator receiver protein [K03413]
DESAM_21643: Response regulator receiver protein [K03413]
DESAM_21673: Response regulator receiver protein [K03413]
DESAM_21790: Response regulator receiver protein [K03413]
DESAM_22416: Response regulator receiver protein [K03413]
DESAM_22450: Response regulator receiver protein [K03413]
DESAM_22479: Response regulator receiver protein [K03413]
DESAM_22678: Response regulator receiver protein [K03413]
cheY (DESAM_22692): chemotaxis regulator transmitting signal to flagellar motor component [K03413]
DESAM_10164: Response regulator receiver modulated CheW protein [K03415]
DESAM_20153: Response regulator receiver modulated CheW protein [K03415]
DESAM_20839: Response regulator receiver modulated CheW protein [K03415]
DESAM_23013: Response regulator receiver modulated CheW protein [K03415]
DESAM_23019: Response regulator receiver modulated CheW protein [K03415]
csrA (DESAM_21714): carbon storage regulator [K03563]
DESAM_20107: Peptidase S1 and S6 chymotrypsin/Hap [K04771; EC 3.4.21.107]
degP (DESAM_23130): serine protease do-like [K04771; EC 3.4.21.107]
DESAM_22113: Periplasmic [NiFeSe] hydrogenase large subunit [K06281; EC 1.12.99.6]
hysB (DESAM_22112): Periplasmic [NiFeSe] hydrogenase small subunit [K06282; EC 1.12.99.6]
DESAM_20630: PAS/PAC sensor signal transduction histidine kinase [K07636; EC 2.7.13.3]
DESAM_20843: PAS/PAC sensor signal transduction histidine kinase [K07636; EC 2.7.13.3]
DESAM_21392: putative PAS/PAC sensor protein [K07648; EC 2.7.13.3]
ompR (DESAM_21561): two-component system, OmpR family, phosphate regulon response regulator OmpR [K07659]
DESAM_20372: Histidine kinase [K07678; EC 2.7.13.3]
DESAM_21211: Histidine kinase [K07678; EC 2.7.13.3]
DESAM_20221: PAS/PAC sensor signal transduction histidine kinase [K07709; EC 2.7.13.3]
DESAM_20798: Histidine kinase [K07709; EC 2.7.13.3]
DESAM_22402: Major facilitator superfamily MFS_1 [K08177]
vanX (DESAM_23199): D-alanyl-D-alanine dipeptidase [K08641; EC 3.4.13.22]
luxP (DESAM_21184): Autoinducer 2-binding periplasmic protein luxP [K10910]
DESAM_21223: TRAP dicarboxylate transporter-DctP subunit [K11688]
DESAM_22085: TRAP dicarboxylate transporter, DctP subunit [K11688]
DESAM_22718: Outer membrane efflux protein [K12340]
cheB (DESAM_20847): Chemotaxis response regulator protein-glutamate methylesterase [K13491; EC 3.1.1.61]
DESAM_20878: PAS/PAC sensor signal transduction histidine kinase [K13598; EC 2.7.13.3]
ntrX (DESAM_20876): two-component system, NtrC family, nitrogen regulation response regulator NtrX [K13599]
DESAM_21842: Cache sensor hybrid histidine kinase [K20974; EC 2.7.13.3]
DESAM_22073: Hpt sensor hybrid histidine kinase [K20974; EC 2.7.13.3]
yehU (DESAM_22161): sensory kinase in two-component system with YehT [K27882; EC 2.7.13.3]
yehT (DESAM_22162): two-component system, LytTR family, low-concentration pyruvate response regulator [K27883]

Name of this pathway: Two-component system - Maridesulfovibrio hydrothermalis
KEGG pathway dhy02020
Class: Environmental Information Processing > Signal transduction
